# Secondary metabolism > terpenoids > methylerythritol phosphate (MEP) pathway > 2-C-methyl-D-erythritol 2,4-cyclodiphosphate synthase

Organism: Tarenaya hassleriana
Source: MapMan bin assignment (PLAZA 5.0)

Genes assigned to this bin (2):
- THA.LOC104809368
- THA.LOC104823600

Identifier: 9.1.2.6
Parent bin: Secondary metabolism > terpenoids > methylerythritol phosphate (MEP) pathway
